UDP-alpha-D-xylose biosynthesis in Halocalculus aciditolerans

Class: Nucleotide-sugar biosynthesis. Proteins placed by automatic annotation (unreviewed entries).

Other members. Genes: uxs (GCM10009039_12670, A0A830FHB1)
